A KEGG organism pathway
Organism: Amycolatopsis mediterranei S699 (Prokaryotes > Bacteria > Actinomycetota > Amycolatopsis)
The steps and any description are KEGG's general ones. This genome's genes are matched to them by orthology.

Reaction sequence 1 (genes listed for only part of it)
1) trans-Cinnamate => cis-3-(3-Carboxyethenyl)-3,5-cyclohexadiene-1,2-diol. trans-Cinnamate + Oxygen + NADH + H+ <=> cis-3-(3-Carboxyethenyl)-3,5-cyclohexadiene-1,2-diol + NAD+ (R06783, EC 1.14.12.19). Catalysed by 3-phenylpropionate/trans-cinnamate dioxygenase ferredoxin reductase component: RAM_02005, RAM_09290, RAM_22320; 3-phenylpropionate/trans-cinnamate dioxygenase ferredoxin component: RAM_38855, RAM_41075.
2) cis-3-(3-Carboxyethenyl)-3,5-cyclohexadiene-1,2-diol => trans-2,3-Dihydroxycinnamate. Reaction R06785. No gene is listed for this step.
3) From the substrate of step 1: trans-Cinnamate => trans-3-Hydroxycinnamate. Reaction R06781. No gene is listed for this step.
4) trans-3-Hydroxycinnamate => trans-2,3-Dihydroxycinnamate. trans-3-Hydroxycinnamate + Oxygen + NADH + H+ <=> trans-2,3-Dihydroxycinnamate + H2O + NAD+ (R06787, EC 1.14.13.127). Catalysed by 3-(3-hydroxy-phenyl)propionate hydroxylase: RAM_26760, mhpA (RAM_27265).
5) trans-2,3-Dihydroxycinnamate => 2-Hydroxy-6-ketononatrienedioate. trans-2,3-Dihydroxycinnamate + Oxygen <=> 2-Hydroxy-6-ketononatrienedioate (R06788, EC 1.13.11.16). Catalysed by 2,3-dihydroxyphenylpropionate 1,2-dioxygenase: mhpB (RAM_29140).
6) 2-Hydroxy-6-ketononatrienedioate => 2-Hydroxy-2,4-pentadienoate. 2-Hydroxy-6-ketononatrienedioate + H2O <=> 2-Hydroxy-2,4-pentadienoate + Fumarate (R06789, EC 3.7.1.14). Catalysed by 2-hydroxy-6-oxonona-2,4-dienedioate hydrolase: RAM_29135.
7) 2-Hydroxy-2,4-pentadienoate => 4-Hydroxy-2-oxopentanoate. 2-Hydroxy-2,4-pentadienoate + H2O <=> 4-Hydroxy-2-oxopentanoate (R02601, EC 4.2.1.80). Catalysed by 2-keto-4-pentenoate hydratase: RAM_44255.
8) 4-Hydroxy-2-oxopentanoate => Acetaldehyde. Acetaldehyde + Pyruvate <=> 4-Hydroxy-2-oxopentanoate (R00750, EC 4.1.3.39). Catalysed by 4-hydroxy 2-oxovalerate aldolase: RAM_21495.
9) Acetaldehyde <=> Acetyl-CoA. Acetaldehyde + CoA + NAD+ <=> Acetyl-CoA + NADH + H+ (R00228, EC 1.2.1.10). Catalysed by acetaldehyde dehydrogenase: RAM_21490.

Reaction sequence 2 (genes listed for only part of it)
1) Phenylacetic acid => Phenylacetyl-CoA. ATP + Phenylacetic acid + CoA <=> AMP + Diphosphate + Phenylacetyl-CoA (R02539, EC 6.2.1.30). Catalysed by phenylacetate-CoA ligase: RAM_07930, RAM_19465.
2) Phenylacetyl-CoA => 2-(1,2-Epoxy-1,2-dihydrophenyl)acetyl-CoA. Phenylacetyl-CoA + Oxygen + NADPH + H+ <=> 2-(1,2-Epoxy-1,2-dihydrophenyl)acetyl-CoA + H2O + NADP+ (R09838, EC 1.14.13.149). Catalysed by ring-1,2-phenylacetyl-CoA epoxidase subunit PaaA: paaA (RAM_07945); ring-1,2-phenylacetyl-CoA epoxidase subunit PaaB: RAM_07950; ring-1,2-phenylacetyl-CoA epoxidase subunit PaaC: RAM_07955; ring-1,2-phenylacetyl-CoA epoxidase subunit PaaD: RAM_07960; ring-1,2-phenylacetyl-CoA epoxidase subunit PaaE: RAM_07965.
3) 2-(1,2-Epoxy-1,2-dihydrophenyl)acetyl-CoA <=> 2-Oxepin-2(3H)-ylideneacetyl-CoA (R09837, EC 5.3.3.18). Catalysed by 2-(1,2-epoxy-1,2-dihydrophenyl)acetyl-CoA isomerase: RAM_05390, RAM_15910, RAM_43120.
4) 2-Oxepin-2(3H)-ylideneacetyl-CoA => 3-Oxo-5,6-dehydrosuberyl-CoA semialdehyde. 2-Oxepin-2(3H)-ylideneacetyl-CoA + H2O <=> 3-Oxo-5,6-dehydrosuberyl-CoA semialdehyde (R09836, EC 3.3.2.12). Catalysed by oxepin-CoA hydrolase / 3-oxo-5,6-dehydrosuberyl-CoA semialdehyde dehydrogenase: RAM_07940.
5) 3-Oxo-5,6-dehydrosuberyl-CoA semialdehyde => 3-Oxo-5,6-dehydrosuberyl-CoA. 3-Oxo-5,6-dehydrosuberyl-CoA semialdehyde + NADP+ + H2O <=> 3-Oxo-5,6-dehydrosuberyl-CoA + NADPH + H+ (R09820, EC 1.2.1.91). Catalysed by oxepin-CoA hydrolase / 3-oxo-5,6-dehydrosuberyl-CoA semialdehyde dehydrogenase: RAM_07940.
6) 3-Oxo-5,6-dehydrosuberyl-CoA => 5-Carboxy-2-pentenoyl-CoA. 3-Oxo-5,6-dehydrosuberyl-CoA + CoA <=> 5-Carboxy-2-pentenoyl-CoA + Acetyl-CoA (R09839, EC 2.3.1.223). Catalysed by 2-(1,2-epoxy-1,2-dihydrophenyl)acetyl-CoA isomerase: RAM_05390, RAM_15910, RAM_43120.
7) 5-Carboxy-2-pentenoyl-CoA => (3S)-3-Hydroxyadipyl-CoA. 5-Carboxy-2-pentenoyl-CoA + H2O <=> (3S)-3-Hydroxyadipyl-CoA (R06942, EC 4.2.1.17). Catalysed by enoyl-CoA hydratase: RAM_02780, RAM_08195.
8) (3S)-3-Hydroxyadipyl-CoA => 3-Oxoadipyl-CoA. (3S)-3-Hydroxyadipyl-CoA + NAD+ <=> 3-Oxoadipyl-CoA + NADH + H+ (R06941, EC 1.1.1.157). Catalysed by 3-hydroxybutyryl-CoA dehydrogenase: RAM_20695, RAM_24255, RAM_37395, RAM_39790, RAM_45845, RAM_46290.
9) 3-Oxoadipyl-CoA => Succinyl-CoA. Reaction R00829. No gene is listed for this step.

Further reactions
3-(2,3-Dihydroxyphenyl)propanoate => 2-Hydroxy-6-oxonona-2,4-diene-1,9-dioate. 3-(2,3-Dihydroxyphenyl)propanoate + Oxygen <=> 2-Hydroxy-6-oxonona-2,4-diene-1,9-dioate (R04376, EC 1.13.11.16). Catalysed by 2,3-dihydroxyphenylpropionate 1,2-dioxygenase: mhpB.
2-Hydroxy-6-oxonona-2,4-diene-1,9-dioate => Succinate + 2-Hydroxy-2,4-pentadienoate. 2-Hydroxy-2,4-pentadienoate + Succinate <=> 2-Hydroxy-6-oxonona-2,4-diene-1,9-dioate + H2O (R02603, EC 3.7.1.14). Catalysed by 2-hydroxy-6-oxonona-2,4-dienedioate hydrolase: RAM_29135.
3-(3-Hydroxyphenyl)propanoic acid => 3-(2,3-Dihydroxyphenyl)propanoate. 3-(3-Hydroxyphenyl)propanoic acid + Oxygen + NADH + H+ <=> 3-(2,3-Dihydroxyphenyl)propanoate + H2O + NAD+ (R06786, EC 1.14.13.127). Catalysed by 3-(3-hydroxy-phenyl)propionate hydroxylase: RAM_26760, mhpA.
Phenylpropanoate => cis-3-(Carboxy-ethyl)-3,5-cyclo-hexadiene-1,2-diol. Phenylpropanoate + Oxygen + NADH + H+ <=> cis-3-(Carboxy-ethyl)-3,5-cyclo-hexadiene-1,2-diol + NAD+ (R06782, EC 1.14.12.19). Catalysed by 3-phenylpropionate/trans-cinnamate dioxygenase ferredoxin reductase component: RAM_02005, RAM_09290, RAM_22320; 3-phenylpropionate/trans-cinnamate dioxygenase ferredoxin component: RAM_38855, RAM_41075.
Phenylacetyl-CoA => Phenylacetic acid. Phenylacetyl-CoA + H2O <=> Phenylacetic acid + CoA (R09840, EC 3.1.2.-). Catalysed by acyl-CoA thioesterase: RAM_07935.
Phenylpyruvate <=> L-Phenylalanine. L-Phenylalanine + 2-Oxoglutarate <=> Phenylpyruvate + L-Glutamate (R00694, EC 2.6.1.9). Catalysed by histidinol-phosphate aminotransferase: RAM_01375, RAM_11470, RAM_36180.
Phenylpyruvate => 2-Hydroxyphenylacetate. Phenylpyruvate + Oxygen <=> 2-Hydroxyphenylacetate + CO2 (R01372, EC 1.13.11.27). Catalysed by 4-hydroxyphenylpyruvate dioxygenase: RAM_41590.
2-Phenylacetamide => Phenylacetic acid. 2-Phenylacetamide + H2O <=> Phenylacetic acid + Ammonia (R02540, EC 3.5.1.4). Catalysed by amidase: RAM_02105, RAM_06195, RAM_21520, RAM_29930, RAM_37905, RAM_41690.
L-Phenylalanine => 2-Phenylacetamide. L-Phenylalanine + Oxygen <=> 2-Phenylacetamide + CO2 (R00698, EC 1.11.1.21). Catalysed by catalase-peroxidase: RAM_20920.
Phenethylamine <=> Phenylacetaldehyde. Phenethylamine + Oxygen + H2O <=> Phenylacetaldehyde + Ammonia + Hydrogen peroxide (R02613, EC 1.4.3.4). Catalysed by monoamine oxidase: RAM_17705.
Phenylethyl alcohol <=> Phenylacetaldehyde. Phenylethyl alcohol + NAD+ <=> Phenylacetaldehyde + NADH + H+ (R02611, EC 1.1.1.90). Catalysed by aryl-alcohol dehydrogenase: RAM_16640.

The pathway described above: Phenylalanine metabolism - Amycolatopsis mediterranei S699
KEGG pathway amn00360
Class: Metabolism > Amino acid metabolism

Modules complete in this genome
Trans-cinnamate degradation, trans-cinnamate => acetyl-CoA (M00545)
